# Protein biosynthesis > translation initiation > Pre-Initiation Complex (PIC) module > eIF1 PIC assembly factor activity

Organism: Salvia bowleyana
Source: MapMan bin assignment (PLAZA 5.0)

Protein biosynthesis > translation initiation > Pre-Initiation Complex (PIC) module > eIF1 PIC assembly factor activity > assembly factor (eIF1) (1):
- SalBow8G4093

Protein biosynthesis > translation initiation > Pre-Initiation Complex (PIC) module > eIF1 PIC assembly factor activity > assembly factor (eIF1A) (2):
- SalBow3G4261
- SalBow5G5202

Identifier: 17.4.1.1
Parent bin: Protein biosynthesis > translation initiation > Pre-Initiation Complex (PIC) module
Child terms with annotated genes: Protein biosynthesis > translation initiation > Pre-Initiation Complex (PIC) module > eIF1 PIC assembly factor activity > assembly factor (eIF1) (1); Protein biosynthesis > translation initiation > Pre-Initiation Complex (PIC) module > eIF1 PIC assembly factor activity > assembly factor (eIF1A) (2)
